FAD biosynthesis in Halolamina pelagica

Class: Cofactor biosynthesis. Proteins placed by automatic annotation (unreviewed entries).

Sub-pathway: FAD from FMN
Step 1 of 1: FAD synthase (EC 2.7.7.2). Genes: ribL (SY89_01914, A0A0N8I031), ribL (SAMN05216277_102280, A0A1I5P1M4)
  FMN + ATP + H(+) = FAD + diphosphate [RHEA:17237]
